Protein biosynthesis > translation initiation > Pre-Initiation Complex (PIC) module > eIF3 mRNA-to-PIC binding complex > component eIF3b
Asparagus officinalis, MapMan bin assignment (PLAZA 5.0)

Identifier: 17.4.1.3.2
Parent bin: Protein biosynthesis > translation initiation > Pre-Initiation Complex (PIC) module > eIF3 mRNA-to-PIC binding complex

Genes assigned to this bin (1):
- evm.TU.AsparagusV1_02.482.V1.1
